Pentose phosphate pathway - Tuanshanicoccus lijuaniae
KEGG pathway tlj00030
Organism: Tuanshanicoccus lijuaniae (Prokaryotes > Bacteria > Bacilli > Tuanshanicoccus)
Derived from the reference map by orthology, which does not show that the pathway is active here.
Only part of this genome's gene assignments is listed here.
Class: Metabolism > Carbohydrate metabolism

## Pentose phosphate pathway, non-oxidative phase, fructose-6P => ribose-5P (module M00007, partly present)
1) D-Fructose 6-phosphate + D-Glyceraldehyde 3-phosphate <=> D-Erythrose 4-phosphate + D-Xylulose 5-phosphate (R01067, EC 2.2.1.1). Catalysed by transketolase: tkt (I4Q36_06050), tkt (I4Q36_09300).
2) D-Erythrose 4-phosphate + D-Fructose 6-phosphate <=> Sedoheptulose 7-phosphate + D-Glyceraldehyde 3-phosphate. Reaction R08575.
3) Sedoheptulose 7-phosphate + D-Glyceraldehyde 3-phosphate <=> D-Ribose 5-phosphate + D-Xylulose 5-phosphate (R01641, EC 2.2.1.1). Catalysed by transketolase: tkt.
4) D-Xylulose 5-phosphate <=> D-Ribulose 5-phosphate. Reaction R01529.
5) D-Ribulose 5-phosphate <=> D-Ribose 5-phosphate. D-Ribose 5-phosphate <=> D-Ribulose 5-phosphate (R01056, EC 5.3.1.6). Catalysed by ribose 5-phosphate isomerase A: rpiA (I4Q36_09090).

## Further reactions
D-Fructose 6-phosphate <=> alpha-D-Glucose 6-phosphate. alpha-D-Glucose 6-phosphate <=> D-Fructose 6-phosphate (R13199, EC 5.3.1.9). Catalysed by glucose-6-phosphate isomerase: I4Q36_01930.
alpha-D-Glucose 6-phosphate <=> beta-D-Glucose 6-phosphate (R02739, EC 5.3.1.9). Catalysed by glucose-6-phosphate isomerase: I4Q36_01930.
D-Fructose 6-phosphate => D-Fructose 1,6-bisphosphate. ATP + D-Fructose 6-phosphate <=> ADP + D-Fructose 1,6-bisphosphate (R00756, EC 2.7.1.11). Catalysed by 6-phosphofructokinase 1: pfkA (I4Q36_03775).
alpha-D-Glucose 6-phosphate <=> beta-D-Fructose 6-phosphate (R02740, EC 5.3.1.9). Catalysed by glucose-6-phosphate isomerase: I4Q36_01930.
alpha-D-Ribose 1-phosphate <=> D-Ribose 5-phosphate (R01057, EC 5.4.2.7). Catalysed by phosphopentomutase: deoB (I4Q36_05760).
2-Deoxy-D-ribose 1-phosphate <=> 2-Deoxy-D-ribose 5-phosphate (R02749, EC 5.4.2.7). Catalysed by phosphopentomutase: deoB.
